GDP-L-fucose biosynthesis via de novo pathway in Oceanicola granulosus HTCC2516

Class: Nucleotide-sugar biosynthesis. Proteins placed by automatic annotation (unreviewed entries).

Sub-pathway: GDP-L-fucose from GDP-alpha-D-mannose
Step 2 of 2: GDP-L-fucose synthase (EC 1.1.1.271). Genes: fcl (OG2516_18960, Q2CBS6)
  GDP-beta-L-fucose + NADP(+) = GDP-4-dehydro-alpha-D-rhamnose + NADPH + H(+) [RHEA:18885]
